Polypeptide chain elongation in Ammonifex degensii KC4

Class: Protein biosynthesis. Proteins placed by automatic annotation (unreviewed entries).

Other members. Genes: efp (Adeg_0664, C9RC34)
